Organism: Mus musculus (translated from human by orthology)
Modification: phosphorylation
Evidence: text mining, prediction, high-throughput screens or automatic expansion of pathway diagrams; not curated as such by hand; the effect may be indirect

Proteins and sites reported downstream:
- Cdk1: Thr14 [REACH; PMID 22621333]

Upstream protein: Wee2
Protein name: Wee1-like protein kinase 2